AGPAT3: predicted functional interactions
Reactome functional interaction network. Organism: Homo sapiens.

AGPAT3 has a predicted functional interaction (classifier score) with AGPAT4 (0.91).